Cell wall polysaccharide biosynthesis in Corynebacterium camporealensis

Class: Cell wall biogenesis. Proteins placed by automatic annotation (unreviewed entries).

Other members. Genes: aftA (UL81_00540, A0A0F6TA17)
